Organism: Moelleriella libera RCEF 2490. Proteins placed by automatic annotation (unreviewed entries).

Sub-pathway: dimethylallyl diphosphate from isopentenyl diphosphate
Step 1 of 1: isopentenyl-diphosphate Delta-isomerase (EC 5.3.3.2). Genes: AAL_02123 (A0A168F719)
  isopentenyl diphosphate = dimethylallyl diphosphate [RHEA:23284]

Pathway: dimethylallyl diphosphate biosynthesis (isoprenoid biosynthesis) in Moelleriella libera RCEF 2490.
